A KEGG organism pathway
Organism: Marinobacter psychrophilus (Prokaryotes > Bacteria > other Gammaproteobacteria > Marinobacter)
The steps and any description are KEGG's general ones. This genome's genes are matched to them by orthology.

Interactions and regulation (reference wiring, genes placed by orthology):
  Key: -> activation, -| inhibition, => induced expression, =| repressed expression, --- binding, -+- dissociation, ..> indirect effect, -/- lost interaction, ... state change.
  ABA45_13345 [cpxR] => ABA45_13030 [amiABC]; ABA45_12535 [degP]; ABA45_16750 [dsbA]; ABA45_08245 [PPIA]
  ABA45_01060 [acrA]/ABA45_18130 [acrA] --- ABA45_01065 [acrB]/ABA45_18125 [acrB]
  the complex of ABA45_01060 [acrA]/ABA45_18130 [acrA] + ABA45_01065 [acrB]/ABA45_18125 [acrB] --- ABA45_03530 [tolC]
  ABA45_06070 [lpxA] -> KDO2-lipid A

Genes:
  ABA45_13345: chemotaxis protein CheY [K07662]
  ABA45_13030: N-acetylmuramoyl-L-alanine amidase [K01448; EC 3.5.1.28]
  ABA45_12535: serine peptidase [K04771; EC 3.4.21.107]
  ABA45_16750: DSBA oxidoreductase [K03673; EC 1.8.4.15]
  ABA45_08245: cyclophilin [K03767; EC 5.2.1.8]
  ABA45_01060: RND transporter [K03585]
  ABA45_16510: hemolysin
  ABA45_18130: RND transporter [K03585]
  ABA45_01065: multidrug transporter AcrB [K18138]
  ABA45_16515: acriflavine resistance protein
  ABA45_18125: multidrug transporter AcrB [K18138]
  ABA45_03530: membrane protein [K12340]
  ABA45_06070: UDP-N-acetylglucosamine acyltransferase [K00677; EC 2.3.1.129]

The pathway described above: Cationic antimicrobial peptide (CAMP) resistance - Marinobacter psychrophilus
KEGG pathway mpq01503
Class: Human Diseases > Drug resistance: antimicrobial
